One subsystem of Gut microbiome atlas model msp_1389, a genome-scale metabolic model of unclassified Anaeroplasmataceae (metagenomic species pangenome msp_1389): 10 reactions.
The model file names no subsystems; reactions are grouped by the subsystem or pathway that their identifiers have in BiGG, VMH, KEGG or MetaCyc, so a group may be only a fragment of its pathway.

1. ATP:4-amino-2-methyl-5-phosphomethylpyrimidine phosphotransferase, EC 2.7.4.7
   ATP + 4-Amino-5-phosphomethyl-2-methylpyrimidine <-> ADP + 4-Amino-2-methyl-5-diphosphomethylpyrimidine  (cytosol)

2. 2-Methyl-4-amino-5-hydroxymethylpyrimidine-diphosphate:4-methyl-5-, EC 2.5.1.3
   H+ + 4-Methyl-5--2-phosphoethyl-thiazole + 4-Amino-2-methyl-5-diphosphomethylpyrimidine <-> PPi + Thiamine phosphate  (cytosol)

3. thiamin phosphatase, extracellular, EC 3.1.3.-, 3.1.3.2
   H2O + Thiamine phosphate -> Phosphate + H+ + Thiamin  (cytosol)

4. ATP:thiamin pyrophosphotransferase, EC 2.7.6.2
   ATP + Thiamin -> AMP + TPP  (cytosol)

5. Thiamin diphosphate phosphohydrolase, EC 3.6.1.15
   H2O + TPP -> Phosphate + H+ + Thiamine phosphate  (cytosol)

6. ATP:thiamin pyrophosphotransferase, EC 2.7.4.15, 2.7.6.2
   ATP + TPP <-> ADP + Thiamin triphosphate  (cytosol)

7. Thiamin hydrolase, EC 3.5.99.2
   H2O + Thiamin -> H+ + Toxopyrimidine + 4-Methyl-5--2-hydroxyethyl-thiazole  (cytosol)

8. ATP:4-methyl-5-(2-hydroxyethyl)-thiazole 2-phosphotransferase, EC 2.7.1.50
   ATP + 4-Methyl-5--2-hydroxyethyl-thiazole -> ADP + 4-Methyl-5--2-phosphoethyl-thiazole  (cytosol)

9. 1-Deoxy-D-xylulose-5-phosphate pyruvate-lyase (carboxylating), EC 2.2.1.7
   Pyruvate + H+ + Glyceraldehyde3-phosphate -> CO2 + 1-deoxy-D-xylulose5-phosphate  (cytosol)

10. L-cysteine:[ThiI] sulfurtransferase, EC 2.8.1.7
   L-Cysteine + C15811 <-> L-Alanine + C15812  (cytosol)

Subsystem: Thiamine metabolism